Glycerol degradation via glycerol kinase pathway in Phocoena sinus

Class: Polyol metabolism. Proteins placed by automatic annotation (unreviewed entries).

Sub-pathway: sn-glycerol 3-phosphate from glycerol
Step 1 of 1: glycerol kinase (EC 2.7.1.30). Genes: GK5 (A0A8C9BPP5)
  glycerol + ATP = sn-glycerol 3-phosphate + ADP + H(+) [RHEA:21644]

Not placed at a step:
Other members. Genes: GK (A0A8C9CCC1), LOC116756752 (A0A8C9E548)
